Pyridoxine 5'-phosphate biosynthesis in Malurus cyaneus samueli

Class: Cofactor biosynthesis. Proteins placed by automatic annotation (unreviewed entries).

Sub-pathway: pyridoxine 5'-phosphate from D-erythrose 4-phosphate
Step 3 of 5: phosphoserine transaminase (EC 2.6.1.52). Genes: ENSMCSG00000015221.1 (A0A8C5UE77)
  4-(phosphooxy)-L-threonine + 2-oxoglutarate = (R)-3-hydroxy-2-oxo-4-phosphooxybutanoate + L-glutamate [RHEA:16573]
  O-phospho-L-serine + 2-oxoglutarate = 3-phosphooxypyruvate + L-glutamate [RHEA:14329]
